A KEGG organism pathway
Organism: Pseudoalteromonas shioyasakiensis (Prokaryotes > Bacteria > other Gammaproteobacteria > Pseudoalteromonas)
The steps and any description are KEGG's general ones. This genome's genes are matched to them by orthology.

[Interactions and regulation (reference wiring, genes placed by orthology)]
Orthophosphate is linked to the complex of pstB + pstA + KQ246_12600 [pstC] + KQ246_05300 [pstS]/KQ246_10760 [pstS] (relation type not given).
Sodium cation is linked to the complex of KQ246_05245 [natA] + KQ246_05250 [natB] (relation type not given).
Fe3+ is linked to the complex of KQ246_17410 [afuC]/KQ246_18725 [afuC] + KQ246_17405 [afuB]/KQ246_18720 [afuB] (relation type not given).
Molybdate is linked to KQ246_15975 [modF] (relation type not given).
Lipoprotein is linked to the complex of lolD + KQ246_06260 [lolC_E_F] (relation type not given).
Lipopolysaccharide is linked to the complex of lptG + lptF (relation type not given).
Heme is linked to the complex of ccmA + ccmB + KQ246_02200 [ccmC] (relation type not given).
Phospholipid is linked to the complex of KQ246_16455 [mlaF] + mlaE + KQ246_16470 [mlaC]/KQ246_03070 [mlaC] + mlaD + KQ246_16475 [mlaB] (relation type not given).
Vitamin B12 is linked to KQ246_01085 [btuF] (relation type not given).
AI-2/D-Ribose/D-Xylose is linked to KQ246_09600 [rbsB] (relation type not given).

[Genes]
KQ246_15975: ATP-binding cassette domain-containing protein [K05776]
KQ246_17405: iron ABC transporter permease [K02011]
KQ246_18720: iron ABC transporter permease [K02011]
KQ246_17410: ABC transporter ATP-binding protein [K02010; EC 7.2.2.7]
KQ246_18725: ABC transporter ATP-binding protein [K02010; EC 7.2.2.7]
KQ246_16470: ABC transporter substrate-binding protein [K07323]
KQ246_03070: ABC transporter substrate-binding protein [K07323]
mlaD (KQ246_16465): outer membrane lipid asymmetry maintenance protein MlaD [K02067]
mlaE (KQ246_16460): lipid asymmetry maintenance ABC transporter permease subunit MlaE [K02066]
KQ246_16475: STAS domain-containing protein [K07122]
KQ246_16455: ATP-binding cassette domain-containing protein [K02065]
KQ246_09600: substrate-binding domain-containing protein [K10439]
KQ246_05300: substrate-binding domain-containing protein [K02040]
KQ246_10760: phosphate ABC transporter substrate-binding protein PstS family protein [K02040]
KQ246_12600: ABC transporter permease subunit [K02037]
pstA (KQ246_12595): phosphate ABC transporter permease PstA [K02038]
pstB (KQ246_12590): phosphate ABC transporter ATP-binding protein PstB [K02036; EC 7.3.2.1]
KQ246_08870: ABC transporter substrate-binding protein [K19226]
KQ246_08880: ABC transporter permease subunit [K19228]
KQ246_08890: ATP-binding cassette domain-containing protein [K19230]
KQ246_01085: cobalamin-binding protein [K06858]
KQ246_05250: ABC transporter permease subunit [K09696]
KQ246_05245: ATP-binding cassette domain-containing protein [K09697; EC 7.2.2.4]
KQ246_06260: lipoprotein-releasing ABC transporter permease subunit [K09808]
lolD (KQ246_06265): lipoprotein-releasing ABC transporter ATP-binding protein LolD [K09810; EC 7.6.2.-]
ccmD (KQ246_02205): heme exporter protein CcmD [K02196]
KQ246_02200: heme ABC transporter permease [K02195]
ccmB (KQ246_02195): heme exporter protein CcmB [K02194]
ccmA (KQ246_02190): cytochrome c biogenesis heme-transporting ATPase CcmA [K02193; EC 7.6.2.5]
lptF (KQ246_00600): LPS export ABC transporter permease LptF [K07091]
lptG (KQ246_00605): LPS export ABC transporter permease LptG [K11720]
ftsX (KQ246_11385): permease-like cell division protein FtsX [K09811]
ftsE (KQ246_11390): cell division ATP-binding protein FtsE [K09812]
msbA (KQ246_06070): lipid A export permease/ATP-binding protein MsbA [K11085; EC 7.5.2.6]
KQ246_06390: ABC transporter ATP-binding protein/permease [K24821]
KQ246_05005: ABC transporter ATP-binding protein/permease [K18893]
cydC (KQ246_08715): thiol reductant ABC exporter subunit CydC [K16012]
cydD (KQ246_08710): thiol reductant ABC exporter subunit CydD [K16013]

The pathway described above: ABC transporters - Pseudoalteromonas shioyasakiensis
KEGG pathway psho02010
Class: Environmental Information Processing > Membrane transport
